# Athalassotoga saccharophila NAS-01

Carbohydrate-active enzymes of this genome, by CAZy family (locus or protein name [GenBank protein]).
Taxonomy ID: 1441386
Lineage: cellular organisms; Bacteria; Thermotogati; Thermotogota; Thermotogae; Mesoaciditogales; Mesoaciditogaceae; Athalassotoga
Glycoside Hydrolases (GH) in 39 proteins; GlycosylTransferases (GT) in 18 proteins; Carbohydrate Esterases (CE) in 1 proteins; Carbohydrate-Binding Modules (CBM) in 5 proteins

GH1 (1): ATHSA_1916 [BBJ28991.1]
GH2 (3): ATHSA_0701 [BBJ27810.1]; ATHSA_1915 [BBJ28990.1]; ATHSA_1659 [BBJ28740.1]
GH3 (2): ATHSA_1716 [BBJ28797.1]; ATHSA_0166 [BBJ27298.1]
GH4 (1): ATHSA_0702 [BBJ27811.1]
GH13 (6): ATHSA_1426 [BBJ28510.1]; ATHSA_1316 [BBJ28403.1]; ATHSA_0882 [BBJ27982.1]; ATHSA_0066 [BBJ27198.1]; ATHSA_1949 [BBJ29024.1]; ATHSA_1869 [BBJ28944.1]
GH20 (1): ATHSA_1357 [BBJ28444.1]
GH23 (1): ATHSA_1250 [BBJ28338.1]
GH31 (2): ATHSA_1364 [BBJ28451.1]; ATHSA_0165 [BBJ27297.1]
GH33 (1): ATHSA_0358 [BBJ27489.1]
GH36 (3): ATHSA_0378 [BBJ27509.1]; ATHSA_1091 [BBJ28189.1]; ATHSA_1658 [BBJ28739.1]
GH38 (2): ATHSA_1553 [BBJ28634.1]; ATHSA_1349 [BBJ28436.1]
GH51 (2): ATHSA_1702 [BBJ28783.1]; ATHSA_1917 [BBJ28992.1]
GH57 (2): ATHSA_0751 [BBJ27859.1]; ATHSA_0859 [BBJ27964.1]
GH67 (1): ATHSA_0163 [BBJ27295.1]
GH94 (1): ATHSA_1058 [BBJ28156.1]
GH106 (1): ATHSA_0242 [BBJ27374.1]
GH144 (1): ATHSA_1060 [BBJ28158.1]
GH166 (1): ATHSA_1092 [BBJ28190.1]
GH171 (1): ATHSA_1713 [BBJ28794.1]
GH172 (1): ATHSA_0371 [BBJ27502.1]
GH176 (1): ATHSA_1737 [BBJ28818.1]
GH183 (1): ATHSA_0367 (fragment) [BBJ27498.1]
GT2 (3): ATHSA_1561 [BBJ28642.1]; ATHSA_0107 [BBJ27239.1]; ATHSA_1950 [BBJ29025.1]
GT2+GT4 (1): ATHSA_1233 [BBJ28322.1]
GT4 (8): ATHSA_1229 (fragment) [BBJ28318.1]; ATHSA_1234 [BBJ28323.1]; ATHSA_0106 [BBJ27238.1]; ATHSA_1493 [BBJ28576.1]; ATHSA_1087 [BBJ28185.1]; ATHSA_1816 [BBJ28894.1]; ATHSA_1235 [BBJ28324.1]; ATHSA_1232 [BBJ28321.1]
GT5 (1): ATHSA_1045 [BBJ28143.1]
GT28 (1): ATHSA_0420 [BBJ27544.1]
GT119 (1): ATHSA_0419 [BBJ27543.1]
GT121 (1): ATHSA_0044 [BBJ27176.1]
GTnc (1): ATHSA_0041 [BBJ27173.1]
CE9 (1): ATHSA_1255 [BBJ28343.1]
CBM4+GH16 (1): ATHSA_0006 [BBJ27139.1]
CBM22+GH10+CBMnc+CBM9 (1): ATHSA_0158 [BBJ27290.1]
CBM41+GH13 (1): ATHSA_1567 [BBJ28648.1]